Dimethylallyl diphosphate biosynthesis in Paramesorhizobium salinisoli

Class: Isoprenoid biosynthesis. Proteins placed by automatic annotation (unreviewed entries).

Sub-pathway: dimethylallyl diphosphate from (2E)-4-hydroxy-3-methylbutenyl diphosphate
Step 1 of 1: 4-hydroxy-3-methylbut-2-enyl diphosphate reductase (EC 1.17.7.4). Genes: ispH (DUT91_13895, A0A368K4S1)
  isopentenyl diphosphate + 2 oxidized [2Fe-2S]-[ferredoxin] + H2O = (2E)-4-hydroxy-3-methylbut-2-enyl diphosphate + 2 reduced [2Fe-2S]-[ferredoxin] + 2 H(+) [RHEA:24488]
  dimethylallyl diphosphate + 2 oxidized [2Fe-2S]-[ferredoxin] + H2O = (2E)-4-hydroxy-3-methylbut-2-enyl diphosphate + 2 reduced [2Fe-2S]-[ferredoxin] + 2 H(+) [RHEA:24825]
